# Cell cycle organisation > cytokinesis > preprophase microtubule organization

Organism: Anthoceros agrestis
Source: MapMan bin assignment (PLAZA 5.0)

Cell cycle organisation > cytokinesis > preprophase microtubule organization > microtubule-associated protein (MOR1) (1):
- AagrBONN_evm.TU.Sc2ySwM_228.3370

Cell cycle organisation > cytokinesis > preprophase microtubule organization > TON1-TRM-PP2A (TTP) preprophase band formation complex (5):
AagrBONN_evm.TU.Sc2ySwM_228.5538, AagrBONN_evm.TU.Sc2ySwM_344.1695, AagrBONN_evm.TU.Sc2ySwM_344.2392, AagrBONN_evm.TU.Sc2ySwM_362.2858, AagrBONN_evm.TU.Sc2ySwM_368.1478

Cell cycle organisation > cytokinesis > preprophase microtubule organization > microtubule orientation regulator (CLASP) (3):
AagrBONN_evm.TU.Sc2ySwM_228.3600, AagrBONN_evm.TU.Sc2ySwM_344.3270, AagrBONN_evm.TU.Sc2ySwM_344.3269

Cell cycle organisation > cytokinesis > preprophase microtubule organization > microtubule-based motor protein (Kinesin-14) (1):
- AagrBONN_evm.TU.Sc2ySwM_117.620

Identifier: 13.4.1
Parent bin: Cell cycle organisation > cytokinesis
Child terms with annotated genes: Cell cycle organisation > cytokinesis > preprophase microtubule organization > microtubule-associated protein (MOR1) (1); Cell cycle organisation > cytokinesis > preprophase microtubule organization > TON1-TRM-PP2A (TTP) preprophase band formation complex (5); Cell cycle organisation > cytokinesis > preprophase microtubule organization > microtubule orientation regulator (CLASP) (3); Cell cycle organisation > cytokinesis > preprophase microtubule organization > microtubule-based motor protein (Kinesin-14) (1)
